One subsystem of EMBL GEMs Actinoplanes friuliensis DSM 7358, a genome-scale metabolic model of Actinoplanes friuliensis DSM 7358: 3 reactions and 8 genes.
The model file names no subsystems; reactions are grouped by the subsystem or pathway that their identifiers have in BiGG, VMH, KEGG or MetaCyc, so a group may be only a fragment of its pathway.

- Crotonoyl-CoA + H+ + Nicotinamide adenine dinucleotide - reduced -> Butanoyl-CoA + Nicotinamide adenine dinucleotide in the cytosol. Acyl-CoA dehydrogenase (butanoyl-CoA) (EC 1.3.99.2), encoded by WP_023357272.1 or WP_023358934.1 or WP_023363013.1 or WP_041841322.1.
- H+ + Trans-Hex-2-enoyl-CoA + Nicotinamide adenine dinucleotide - reduced -> Hexanoyl-CoA (n-C6:0CoA) + Nicotinamide adenine dinucleotide in the cytosol. Acyl-CoA dehydrogenase (hexanoyl-CoA) (EC 1.3.1.44), encoded by WP_023358934.1 or WP_023363013.1.
- ATP + Coenzyme A + Tetradecanoate (n-C14:0) -> AMP + Diphosphate + Tetradecanoyl-CoA (n-C14:0CoA) in the cytosol. Fatty acid  CoA ligase  tetradecanoate, encoded by WP_023362355.1 or WP_023364271.1 or WP_023561540.1 or WP_084298284.1.

Genes: WP_023357272.1, WP_023358934.1, WP_023363013.1, WP_041841322.1, WP_023362355.1, WP_023364271.1, WP_023561540.1, WP_084298284.1

Subsystem: Fatty Acid Degradation